Biotin metabolism - Lacunimicrobium album
KEGG pathway lalu00780
Organism: Lacunimicrobium album (Prokaryotes > Bacteria > Planctomycetota > Lacunimicrobium)
Genes are placed on KEGG's reference pathway by orthology. The organism may not use every step.
Only part of this genome's gene assignments is listed here.
Class: Metabolism > Metabolism of cofactors and vitamins

[Reactions]
* Malonyl-[acp] methyl ester => 3-Ketoglutaryl-[acp] methyl ester. Malonyl-[acp] methyl ester + Malonyl-[acyl-carrier protein] <=> 3-Ketoglutaryl-[acp] methyl ester + CO2 + Acyl-carrier protein (R10115, EC 2.3.1.179). Catalysed by 3-oxoacyl-[acyl-carrier-protein] synthase II: fabF (SH248x_004242).
* Glutaryl-[acp] methyl ester => 3-Ketopimeloyl-[acp] methyl ester. Glutaryl-[acp] methyl ester + Malonyl-[acyl-carrier protein] <=> 3-Ketopimeloyl-[acp] methyl ester + CO2 + Acyl-carrier protein (R10119, EC 2.3.1.179). Catalysed by 3-oxoacyl-[acyl-carrier-protein] synthase II: fabF.
